Cysteine Metabolism in Mitsuaria chitosanitabida NBRC 102408
Subsystem of EMBL GEMs Mitsuaria chitosanitabida NBRC 102408, a genome-scale metabolic model of Mitsuaria chitosanitabida NBRC 102408. It holds 12 reactions and 18 genes.
The model file names no subsystems; reactions are grouped by the subsystem or pathway that their identifiers have in BiGG, VMH, KEGG or MetaCyc, so a group may be only a fragment of its pathway.

reaction | equation | compartment | EC | gene rule | PMID
AMPTASECG: Alanyl aminopeptidase (cys-gly) | Cys-Gly + H2O → L-Cysteine + Glycine | cytosol | 3.4.13.18 | WP_067064393.1 or WP_067065945.1 or WP_067067080.1 or WP_067068914.1 | -
CYSDS: Cysteine Desulfhydrase | L-Cysteine + H2O → Hydrogen sulfide + Ammonium + Pyruvate | cytosol | 4.4.1.8 | WP_084453062.1 | -
CYSS: Cysteine synthase | O-Acetyl-L-serine + Hydrogen sulfide → Acetate + L-Cysteine + H+ | cytosol | 2.5.1.65 | WP_067063830.1 or WP_067067209.1 | -
CYSDSF: Cysteine desulfurase | L-Cysteine → L-Alanine + Sulfur | cytosol | - | WP_067067080.1 | -
SADT2: Sulfate adenyltransferase | ATP + GTP + H2O + Sulfate → Adenosine 5'-phosphosulfate + GDP + Phosphate + Diphosphate | cytosol | 2.7.7.4 | WP_067070548.1 or (WP_067062030.1 and WP_067062033.1) | -
ADSK: Adenylyl-sulfate kinase | Adenosine 5'-phosphosulfate + ATP → ADP + H+ + 3'-Phosphoadenylyl sulfate | cytosol | 2.7.1.25 | WP_067068552.1 or (WP_067062030.1 and WP_067062033.1) | -
PAPSR: Phosphoadenylyl-sulfate reductase (thioredoxin) | 3'-Phosphoadenylyl sulfate + Reduced thioredoxin → 2 H+ + Adenosine 3',5'-bisphosphate + Sulfite + Oxidized thioredoxin | cytosol | 1.8.4.8 | WP_067064289.1 or WP_067069025.1 | -
BPNT: 3',5'-bisphosphate nucleotidase | H2O + Adenosine 3',5'-bisphosphate → AMP + Phosphate | cytosol | 3.1.3.7 | - | -
PAPSR2: Phosphoadenylyl-sulfate reductase (glutaredoxin) | Glutaredoxin (reduced) + 3'-Phosphoadenylyl sulfate → Glutaredoxin (oxidized) + 2 H+ + Adenosine 3',5'-bisphosphate + Sulfite | cytosol | 1.8.4.8 | WP_067065605.1 or WP_067065672.1 | -
SERAT: Serine O-acetyltransferase | Acetyl-CoA + L-Serine ⇌ O-Acetyl-L-serine + CoA | cytosol | 2.3.1.30 | WP_067063358.1 or WP_067068702.1 | -
SLCYSS: O-acetyl-L-serine sulfhydrylase | O-Acetyl-L-serine + Thiosulfate → Acetate + S-Sulfo-L-cysteine | cytosol | 2.5.1.47 | WP_067063830.1 or WP_067068250.1 | -
SCYSSL: S-sulfo-L-cysteine sulfite lyase | 2 Reduced glutathione + S-Sulfo-L-cysteine → L-Cysteine + Oxidized glutathione + H+ + Sulfite | cytosol | - | - | -

Genes: WP_067068552.1, WP_067062030.1, WP_067062033.1, WP_067064393.1, WP_067065945.1, WP_067067080.1, WP_067068914.1, WP_084453062.1, WP_067063830.1, WP_067067209.1, WP_067064289.1, WP_067069025.1, WP_067065605.1, WP_067065672.1, WP_067070548.1, WP_067063358.1, WP_067068702.1, WP_067068250.1